Bile acid recycling in Homo sapiens
Subsystem of ecHepG2 (ecModels, ecHepG2), a genome-scale metabolic model of Homo sapiens. It holds 45 reactions and 8 genes.

- ATP [cytosol] + glycochenodeoxycholate [cytosol] + H2O [cytosol] -> ADP [cytosol] + glycochenodeoxycholate [extracellular] + Pi [cytosol]. HMR_1874, encoded by ABCC3 or ABCC4 or SLC51A or SLC51B.
- ATP [cytosol] + bilirubin-bisglucuronoside [cytosol] + H2O [cytosol] -> ADP [cytosol] + bilirubin-bisglucuronoside [extracellular] + Pi [cytosol]. HMR_1896, encoded by ABCC2 or ABCC1.
- H+ [cytosol] + H2O [cytosol] + sulfoglycolithocholate [cytosol] + 4.2867e-05 prot_P08842 [extracellular] -> glycolithocholate [cytosol] + sulfate [cytosol]. (No1), encoded by STS.
- 2 ATP [cytosol] + chenodiol [cytosol] + 2 H2O [cytosol] -> 2 ADP [cytosol] + chenodiol [extracellular] + 2 Pi [cytosol]. HMR_1853, encoded by ABCC2 or ABCC1.
- chenodiol [extracellular] + glutathionyl-leukotriene C4 [cytosol] + HCO3- [cytosol] -> chenodiol [cytosol] + glutathionyl-leukotriene C4 [extracellular] + HCO3- [extracellular]. HMR_1886, encoded by SLC7A9.
- chenodiol [cytosol] + glutathionyl-leukotriene C4 [extracellular] + HCO3- [extracellular] -> chenodiol [extracellular] + glutathionyl-leukotriene C4 [cytosol] + HCO3- [cytosol]. (reversible), encoded by SLC7A9.
- chenodiol [extracellular] + HCO3- [cytosol] + S-glutathionyl-2-4-dinitrobenzene [cytosol] -> chenodiol [cytosol] + HCO3- [extracellular] + S-glutathionyl-2-4-dinitrobenzene [extracellular]. HMR_1887, encoded by SLC7A9.
- chenodiol [cytosol] + HCO3- [extracellular] + S-glutathionyl-2-4-dinitrobenzene [extracellular] -> chenodiol [extracellular] + HCO3- [cytosol] + S-glutathionyl-2-4-dinitrobenzene [cytosol]. (reversible), encoded by SLC7A9.
- chenodiol [extracellular] + HCO3- [cytosol] + S-glutathionyl-ethacrynic acid [cytosol] -> chenodiol [cytosol] + HCO3- [extracellular] + S-glutathionyl-ethacrynic acid [extracellular]. HMR_1888, encoded by SLC7A9.
- chenodiol [cytosol] + HCO3- [extracellular] + S-glutathionyl-ethacrynic acid [extracellular] -> chenodiol [extracellular] + HCO3- [cytosol] + S-glutathionyl-ethacrynic acid [cytosol]. (reversible), encoded by SLC7A9.
- cholate [extracellular] + GSH [cytosol] + HCO3- [cytosol] -> cholate [cytosol] + GSH [extracellular] + HCO3- [extracellular]. HMR_1875, encoded by SLC7A9.
- cholate [cytosol] + GSH [extracellular] + HCO3- [extracellular] -> cholate [extracellular] + GSH [cytosol] + HCO3- [cytosol]. (reversible), encoded by SLC7A9.
- cholate [extracellular] + glutathionyl-leukotriene C4 [cytosol] + HCO3- [cytosol] -> cholate [cytosol] + glutathionyl-leukotriene C4 [extracellular] + HCO3- [extracellular]. HMR_1880, encoded by SLC7A9.
- cholate [cytosol] + glutathionyl-leukotriene C4 [extracellular] + HCO3- [extracellular] -> cholate [extracellular] + glutathionyl-leukotriene C4 [cytosol] + HCO3- [cytosol]. (reversible), encoded by SLC7A9.
- cholate [extracellular] + HCO3- [cytosol] + S-glutathionyl-2-4-dinitrobenzene [cytosol] -> cholate [cytosol] + HCO3- [extracellular] + S-glutathionyl-2-4-dinitrobenzene [extracellular]. HMR_1881, encoded by SLC7A9.
- cholate [cytosol] + HCO3- [extracellular] + S-glutathionyl-2-4-dinitrobenzene [extracellular] -> cholate [extracellular] + HCO3- [cytosol] + S-glutathionyl-2-4-dinitrobenzene [cytosol]. (reversible), encoded by SLC7A9.
- cholate [extracellular] + HCO3- [cytosol] + S-glutathionyl-ethacrynic acid [cytosol] -> cholate [cytosol] + HCO3- [extracellular] + S-glutathionyl-ethacrynic acid [extracellular]. HMR_1882, encoded by SLC7A9.
- cholate [cytosol] + HCO3- [extracellular] + S-glutathionyl-ethacrynic acid [extracellular] -> cholate [extracellular] + HCO3- [cytosol] + S-glutathionyl-ethacrynic acid [cytosol]. (reversible), encoded by SLC7A9.
- glycocholate [extracellular] + GSH [cytosol] + HCO3- [cytosol] -> glycocholate [cytosol] + GSH [extracellular] + HCO3- [extracellular]. HMR_1876, encoded by SLC7A9.
- ATP [cytosol] + glycocholate [cytosol] + H2O [cytosol] -> ADP [cytosol] + glycocholate [extracellular] + Pi [cytosol]. HMR_1868, encoded by ABCC3 or ABCC4 or SLC51A or SLC51B.
- glutathionyl-leukotriene C4 [cytosol] + glycocholate [extracellular] + HCO3- [cytosol] -> glutathionyl-leukotriene C4 [extracellular] + glycocholate [cytosol] + HCO3- [extracellular]. HMR_1883, encoded by SLC7A9.
- glutathionyl-leukotriene C4 [extracellular] + glycocholate [cytosol] + HCO3- [extracellular] -> glutathionyl-leukotriene C4 [cytosol] + glycocholate [extracellular] + HCO3- [cytosol]. (reversible), encoded by SLC7A9.
- glutathionyl-leukotriene C4 [cytosol] + HCO3- [cytosol] + taurocholate [extracellular] -> glutathionyl-leukotriene C4 [extracellular] + HCO3- [extracellular] + taurocholate [cytosol]. HMR_1889, encoded by SLC7A9.
- glutathionyl-leukotriene C4 [extracellular] + HCO3- [extracellular] + taurocholate [cytosol] -> glutathionyl-leukotriene C4 [cytosol] + HCO3- [cytosol] + taurocholate [extracellular]. (reversible), encoded by SLC7A9.
- glutathionyl-leukotriene C4 [cytosol] + HCO3- [cytosol] + taurochenodeoxycholate [extracellular] -> glutathionyl-leukotriene C4 [extracellular] + HCO3- [extracellular] + taurochenodeoxycholate [cytosol]. HMR_1892, encoded by SLC7A9.
- glutathionyl-leukotriene C4 [extracellular] + HCO3- [extracellular] + taurochenodeoxycholate [cytosol] -> glutathionyl-leukotriene C4 [cytosol] + HCO3- [cytosol] + taurochenodeoxycholate [extracellular]. (reversible), encoded by SLC7A9.
- GSH [cytosol] + HCO3- [cytosol] + taurocholate [extracellular] -> GSH [extracellular] + HCO3- [extracellular] + taurocholate [cytosol]. HMR_1877, encoded by SLC7A9.
- glycocholate [cytosol] + GSH [extracellular] + HCO3- [extracellular] -> glycocholate [extracellular] + GSH [cytosol] + HCO3- [cytosol]. (reversible), encoded by SLC7A9.
- glycocholate [extracellular] + HCO3- [cytosol] + S-glutathionyl-2-4-dinitrobenzene [cytosol] -> glycocholate [cytosol] + HCO3- [extracellular] + S-glutathionyl-2-4-dinitrobenzene [extracellular]. HMR_1884, encoded by SLC7A9.
- glycocholate [cytosol] + HCO3- [extracellular] + S-glutathionyl-2-4-dinitrobenzene [extracellular] -> glycocholate [extracellular] + HCO3- [cytosol] + S-glutathionyl-2-4-dinitrobenzene [cytosol]. (reversible), encoded by SLC7A9.
- glycocholate [extracellular] + HCO3- [cytosol] + S-glutathionyl-ethacrynic acid [cytosol] -> glycocholate [cytosol] + HCO3- [extracellular] + S-glutathionyl-ethacrynic acid [extracellular]. HMR_1885, encoded by SLC7A9.
- glycocholate [cytosol] + HCO3- [extracellular] + S-glutathionyl-ethacrynic acid [extracellular] -> glycocholate [extracellular] + HCO3- [cytosol] + S-glutathionyl-ethacrynic acid [cytosol]. (reversible), encoded by SLC7A9.
- GSH [cytosol] + HCO3- [cytosol] + taurochenodeoxycholate [extracellular] -> GSH [extracellular] + HCO3- [extracellular] + taurochenodeoxycholate [cytosol]. HMR_1879, encoded by SLC7A9.
- GSH [extracellular] + HCO3- [extracellular] + taurocholate [cytosol] -> GSH [cytosol] + HCO3- [cytosol] + taurocholate [extracellular]. (reversible), encoded by SLC7A9.
- HCO3- [cytosol] + S-glutathionyl-2-4-dinitrobenzene [cytosol] + taurocholate [extracellular] -> HCO3- [extracellular] + S-glutathionyl-2-4-dinitrobenzene [extracellular] + taurocholate [cytosol]. HMR_1890, encoded by SLC7A9.
- GSH [extracellular] + HCO3- [extracellular] + taurochenodeoxycholate [cytosol] -> GSH [cytosol] + HCO3- [cytosol] + taurochenodeoxycholate [extracellular]. (reversible), encoded by SLC7A9.
- HCO3- [cytosol] + S-glutathionyl-ethacrynic acid [cytosol] + taurocholate [extracellular] -> HCO3- [extracellular] + S-glutathionyl-ethacrynic acid [extracellular] + taurocholate [cytosol]. HMR_1891, encoded by SLC7A9.
- HCO3- [extracellular] + S-glutathionyl-2-4-dinitrobenzene [extracellular] + taurocholate [cytosol] -> HCO3- [cytosol] + S-glutathionyl-2-4-dinitrobenzene [cytosol] + taurocholate [extracellular]. (reversible), encoded by SLC7A9.
- HCO3- [cytosol] + S-glutathionyl-2-4-dinitrobenzene [cytosol] + taurochenodeoxycholate [extracellular] -> HCO3- [extracellular] + S-glutathionyl-2-4-dinitrobenzene [extracellular] + taurochenodeoxycholate [cytosol]. HMR_1893, encoded by SLC7A9.
- HCO3- [extracellular] + S-glutathionyl-ethacrynic acid [extracellular] + taurocholate [cytosol] -> HCO3- [cytosol] + S-glutathionyl-ethacrynic acid [cytosol] + taurocholate [extracellular]. (reversible), encoded by SLC7A9.
- HCO3- [cytosol] + S-glutathionyl-ethacrynic acid [cytosol] + taurochenodeoxycholate [extracellular] -> HCO3- [extracellular] + S-glutathionyl-ethacrynic acid [extracellular] + taurochenodeoxycholate [cytosol]. HMR_1894, encoded by SLC7A9.
- HCO3- [extracellular] + S-glutathionyl-2-4-dinitrobenzene [extracellular] + taurochenodeoxycholate [cytosol] -> HCO3- [cytosol] + S-glutathionyl-2-4-dinitrobenzene [cytosol] + taurochenodeoxycholate [extracellular]. (reversible), encoded by SLC7A9.
- HCO3- [extracellular] + S-glutathionyl-ethacrynic acid [extracellular] + taurochenodeoxycholate [cytosol] -> HCO3- [cytosol] + S-glutathionyl-ethacrynic acid [cytosol] + taurochenodeoxycholate [extracellular]. (reversible), encoded by SLC7A9.
- ATP [cytosol] + H2O [cytosol] + taurochenodeoxycholate [cytosol] -> ADP [cytosol] + Pi [cytosol] + taurochenodeoxycholate [extracellular]. HMR_1872, encoded by ABCC1 or ABCC3 or ABCC4 or SLC51A or SLC51B.
- ATP [cytosol] + H2O [cytosol] + taurocholate [cytosol] -> ADP [cytosol] + Pi [cytosol] + taurocholate [extracellular]. HMR_1870, encoded by ABCC3 or ABCC4 or SLC51A or SLC51B.